Glutamine biosynthesis in Athalassotoga saccharophila NAS-01

Genome GCF_009936215.1 (Thermotogota); 3 of 6 orthologous groups present.

- GdhA, Glutamate dehydrogenase (COG0334; EC 1.4.1.2;EC 1.4.1.4): ATHSA_RS05060 (WP_161848052.1, 421 aa)
  L-glutamate + NAD(+) + H2O = 2-oxoglutarate + NH4(+) + NADH + H(+); L-glutamate + NADP(+) + H2O = 2-oxoglutarate + NH4(+) + NADPH + H(+)
- GlnA, Glutamine synthetase (COG0174; EC 6.3.1.2): ATHSA_RS07400 (WP_161848467.1, 452 aa), ATHSA_RS09625 (WP_161848869.1, 437 aa)
  L-glutamate + NH4(+) + ATP = L-glutamine + ADP + phosphate + H(+)
- GltD, NADPH-dependent glutamate synthase small chain (COG0493; EC 1.4.1.13): ATHSA_RS07965 (WP_161848575.1, 619 aa), ATHSA_RS07975 (WP_174755555.1, 471 aa)
  2 L-glutamate + NADP(+) = L-glutamine + 2-oxoglutarate + NADPH + H(+)
Not found in this genome: GltB1 (COG0067), GltB2 (COG0069), GltB3 (COG0070)
